Fatty acid degradation - Rosa chinensis (China rose)
KEGG pathway rcn00071
Organism: Rosa chinensis (China rose) (Eukaryotes > Plants > Eudicots > Rose family)
Projected from a reference pathway through KEGG orthologs, so not all of it need apply to this organism.
Class: Metabolism > Lipid metabolism

## beta-Oxidation (module M00087, complete in this genome)
(1) Palmitoyl-CoA => trans-Hexadec-2-enoyl-CoA. Palmitoyl-CoA + FAD <=> trans-Hexadec-2-enoyl-CoA + FADH2 (R01279, EC 1.3.3.6, 1.3.8.7). Catalysed by acyl-CoA oxidase: 112178797, 112186191, 112187633, 112191485, 112192298, 112195067; acyl-CoA dehydrogenase: 112197393.
(2) trans-Hexadec-2-enoyl-CoA <=> (S)-3-Hydroxyhexadecanoyl-CoA. (S)-3-Hydroxyhexadecanoyl-CoA <=> trans-Hexadec-2-enoyl-CoA + H2O (R04738, EC 4.2.1.17). Catalysed by enoyl-CoA hydratase: 112200446; enoyl-CoA hydratase/3-hydroxyacyl-CoA dehydrogenase: 112184573, 112198295.
(3) (S)-3-Hydroxyhexadecanoyl-CoA <=> 3-Oxopalmitoyl-CoA. (S)-3-Hydroxyhexadecanoyl-CoA + NAD+ <=> 3-Oxopalmitoyl-CoA + NADH + H+ (R04737, EC 1.1.1.211, 1.1.1.35). Catalysed by enoyl-CoA hydratase/3-hydroxyacyl-CoA dehydrogenase: 112184573, 112198295.
(4) 3-Oxopalmitoyl-CoA <=> Tetradecanoyl-CoA + Acetyl-CoA. Tetradecanoyl-CoA + Acetyl-CoA <=> CoA + 3-Oxopalmitoyl-CoA (R03991, EC 2.3.1.16). Catalysed by acetyl-CoA acyltransferase 1: 112172686, 112200615.
(5) Tetradecanoyl-CoA => trans-Tetradec-2-enoyl-CoA. Tetradecanoyl-CoA + FAD <=> trans-Tetradec-2-enoyl-CoA + FADH2 (R03990, EC 1.3.3.6, 1.3.8.7). Catalysed by acyl-CoA oxidase: 112178797, 112186191, 112187633, 112191485, 112192298, 112195067; acyl-CoA dehydrogenase: 112197393.
(6) trans-Tetradec-2-enoyl-CoA <=> (S)-3-Hydroxytetradecanoyl-CoA. (S)-3-Hydroxytetradecanoyl-CoA <=> trans-Tetradec-2-enoyl-CoA + H2O (R04740, EC 4.2.1.17). Catalysed by enoyl-CoA hydratase: 112200446; enoyl-CoA hydratase/3-hydroxyacyl-CoA dehydrogenase: 112184573, 112198295.
(7) (S)-3-Hydroxytetradecanoyl-CoA <=> 3-Oxotetradecanoyl-CoA. (S)-3-Hydroxytetradecanoyl-CoA + NAD+ <=> 3-Oxotetradecanoyl-CoA + NADH (R04739, EC 1.1.1.211, 1.1.1.35). Catalysed by enoyl-CoA hydratase/3-hydroxyacyl-CoA dehydrogenase: 112184573, 112198295.
(8) 3-Oxotetradecanoyl-CoA <=> Lauroyl-CoA + Acetyl-CoA. Lauroyl-CoA + Acetyl-CoA <=> CoA + 3-Oxotetradecanoyl-CoA (R03858, EC 2.3.1.16). Catalysed by acetyl-CoA acyltransferase 1: 112172686, 112200615.
(9) Lauroyl-CoA => 2-trans-Dodecenoyl-CoA. Lauroyl-CoA + FAD <=> 2-trans-Dodecenoyl-CoA + FADH2 (R03857, EC 1.3.3.6, 1.3.8.7). Catalysed by acyl-CoA oxidase: 112178797, 112186191, 112187633, 112191485, 112192298, 112195067; acyl-CoA dehydrogenase: 112197393.
(10) 2-trans-Dodecenoyl-CoA <=> (S)-3-Hydroxydodecanoyl-CoA. (S)-3-Hydroxydodecanoyl-CoA <=> 2-trans-Dodecenoyl-CoA + H2O (R04170, EC 4.2.1.17). Catalysed by enoyl-CoA hydratase: 112200446; enoyl-CoA hydratase/3-hydroxyacyl-CoA dehydrogenase: 112184573, 112198295.
(11) (S)-3-Hydroxydodecanoyl-CoA <=> 3-Oxododecanoyl-CoA. (S)-3-Hydroxydodecanoyl-CoA + NAD+ <=> 3-Oxododecanoyl-CoA + NADH + H+ (R04741, EC 1.1.1.211, 1.1.1.35). Catalysed by enoyl-CoA hydratase/3-hydroxyacyl-CoA dehydrogenase: 112184573, 112198295.
(12) 3-Oxododecanoyl-CoA <=> Decanoyl-CoA + Acetyl-CoA. Decanoyl-CoA + Acetyl-CoA <=> CoA + 3-Oxododecanoyl-CoA (R04742, EC 2.3.1.16). Catalysed by acetyl-CoA acyltransferase 1: 112172686, 112200615.
(13) Decanoyl-CoA => trans-Dec-2-enoyl-CoA. Decanoyl-CoA + FAD <=> trans-Dec-2-enoyl-CoA + FADH2 (R04754, EC 1.3.3.6, 1.3.8.7). Catalysed by acyl-CoA oxidase: 112178797, 112186191, 112187633, 112191485, 112192298, 112195067; acyl-CoA dehydrogenase: 112197393.
(14) trans-Dec-2-enoyl-CoA <=> (S)-Hydroxydecanoyl-CoA. (S)-Hydroxydecanoyl-CoA <=> trans-Dec-2-enoyl-CoA + H2O (R04744, EC 4.2.1.17). Catalysed by enoyl-CoA hydratase: 112200446; enoyl-CoA hydratase/3-hydroxyacyl-CoA dehydrogenase: 112184573, 112198295.
(15) (S)-Hydroxydecanoyl-CoA <=> 3-Oxodecanoyl-CoA. (S)-Hydroxydecanoyl-CoA + NAD+ <=> 3-Oxodecanoyl-CoA + NADH + H+ (R04743, EC 1.1.1.211, 1.1.1.35). Catalysed by enoyl-CoA hydratase/3-hydroxyacyl-CoA dehydrogenase: 112184573, 112198295.
(16) 3-Oxodecanoyl-CoA <=> Octanoyl-CoA + Acetyl-CoA. Octanoyl-CoA + Acetyl-CoA <=> CoA + 3-Oxodecanoyl-CoA (R03778, EC 2.3.1.16). Catalysed by acetyl-CoA acyltransferase 1: 112172686, 112200615.
(17) Octanoyl-CoA => trans-Oct-2-enoyl-CoA. Octanoyl-CoA + FAD <=> trans-Oct-2-enoyl-CoA + FADH2 (R03777, EC 1.3.3.6, 1.3.8.7). Catalysed by acyl-CoA oxidase: 112178797, 112186191, 112187633, 112191485, 112192298, 112195067; acyl-CoA dehydrogenase: 112197393.
(18) trans-Oct-2-enoyl-CoA <=> (S)-3-Hydroxyoctanoyl-CoA. (S)-3-Hydroxyoctanoyl-CoA <=> trans-Oct-2-enoyl-CoA + H2O (R04746, EC 4.2.1.17). Catalysed by enoyl-CoA hydratase: 112200446; enoyl-CoA hydratase/3-hydroxyacyl-CoA dehydrogenase: 112184573, 112198295.
(19) (S)-3-Hydroxyoctanoyl-CoA <=> 3-Oxooctanoyl-CoA. (S)-3-Hydroxyoctanoyl-CoA + NAD+ <=> 3-Oxooctanoyl-CoA + NADH + H+ (R04745, EC 1.1.1.211, 1.1.1.35). Catalysed by enoyl-CoA hydratase/3-hydroxyacyl-CoA dehydrogenase: 112184573, 112198295.
(20) 3-Oxooctanoyl-CoA <=> Hexanoyl-CoA + Acetyl-CoA. Hexanoyl-CoA + Acetyl-CoA <=> CoA + 3-Oxooctanoyl-CoA (R04747, EC 2.3.1.16). Catalysed by acetyl-CoA acyltransferase 1: 112172686, 112200615.
(21) Hexanoyl-CoA => trans-Hex-2-enoyl-CoA. Hexanoyl-CoA + FAD <=> trans-Hex-2-enoyl-CoA + FADH2 (R04751, EC 1.3.3.6, 1.3.8.7). Catalysed by acyl-CoA oxidase: 112178797, 112186191, 112187633, 112191485, 112192298, 112195067; acyl-CoA dehydrogenase: 112197393.
(22) trans-Hex-2-enoyl-CoA <=> (S)-Hydroxyhexanoyl-CoA. (S)-Hydroxyhexanoyl-CoA <=> trans-Hex-2-enoyl-CoA + H2O (R04749, EC 4.2.1.17). Catalysed by enoyl-CoA hydratase: 112200446; enoyl-CoA hydratase/3-hydroxyacyl-CoA dehydrogenase: 112184573, 112198295.
(23) (S)-Hydroxyhexanoyl-CoA <=> 3-Oxohexanoyl-CoA. (S)-Hydroxyhexanoyl-CoA + NAD+ <=> 3-Oxohexanoyl-CoA + NADH + H+ (R04748, EC 1.1.1.211, 1.1.1.35). Catalysed by enoyl-CoA hydratase/3-hydroxyacyl-CoA dehydrogenase: 112184573, 112198295.
(24) 3-Oxohexanoyl-CoA <=> Butanoyl-CoA + Acetyl-CoA. Acetyl-CoA + Butanoyl-CoA <=> CoA + 3-Oxohexanoyl-CoA (R01177, EC 2.3.1.16, 2.3.1.9). Catalysed by acetyl-CoA C-acetyltransferase: 112164587, 112189280; acetyl-CoA acyltransferase 1: 112172686, 112200615.
(25) Butanoyl-CoA => Crotonoyl-CoA. Butanoyl-CoA + FAD <=> FADH2 + Crotonoyl-CoA (R01175, EC 1.3.3.6, 1.3.8.7). Catalysed by acyl-CoA oxidase: 112178797, 112186191, 112187633, 112191485, 112192298, 112195067; acyl-CoA dehydrogenase: 112197393.
(26) Crotonoyl-CoA <=> (S)-3-Hydroxybutanoyl-CoA. (S)-3-Hydroxybutanoyl-CoA <=> Crotonoyl-CoA + H2O (R03026, EC 4.2.1.17). Catalysed by enoyl-CoA hydratase: 112200446; enoyl-CoA hydratase/3-hydroxyacyl-CoA dehydrogenase: 112184573, 112198295.
(27) (S)-3-Hydroxybutanoyl-CoA <=> Acetoacetyl-CoA. (S)-3-Hydroxybutanoyl-CoA + NAD+ <=> Acetoacetyl-CoA + NADH + H+ (R01975, EC 1.1.1.35). Catalysed by enoyl-CoA hydratase/3-hydroxyacyl-CoA dehydrogenase: 112184573, 112198295.
(28) Acetoacetyl-CoA <=> Acetyl-CoA. 2 Acetyl-CoA <=> CoA + Acetoacetyl-CoA (R00238, EC 2.3.1.16, 2.3.1.9). Catalysed by acetyl-CoA C-acetyltransferase: 112164587, 112189280; acetyl-CoA acyltransferase 1: 112172686, 112200615.

## Further reactions
Hexadecanoic acid <=> Palmitoyl-CoA. ATP + Hexadecanoic acid + CoA <=> AMP + Palmitoyl-CoA + Diphosphate (R01280, EC 6.2.1.3). Catalysed by long-chain-fatty-acid---CoA ligase: 112169814, 112169817, 112172583, 112176978, 112186068, 112186082, 112193643, 112193790, 112194919, 112196817, 112197149, 112197401, 112197812.
cis,cis-3,6-Dodecadienoyl-CoA <=> trans,cis-Lauro-2,6-dienoyl-CoA (R04756, EC 5.3.3.8). Catalysed by Delta3-Delta2-enoyl-CoA isomerase: 112195320, 112196961, 112200597.
Primary alcohol <=> Aldehyde. Primary alcohol + NAD+ <=> Aldehyde + NADH + H+ (R00623, EC 1.1.1.1). Catalysed by alcohol dehydrogenase: 112176006, 112180413, 112180414; S-(hydroxymethyl)glutathione dehydrogenase / alcohol dehydrogenase: 112172000, 112173136, 112173137, 112174496, 112181511, 112197255; alcohol dehydrogenase class-P: 112173795, 112173796, 112173798, 112173799, 112174501, 112176006, 112180413, 112180414, 112182499.
Aldehyde <=> Fatty acid. Aldehyde + NAD+ + H2O <=> Fatty acid + NADH + H+ (R00631, EC 1.2.1.3). Catalysed by aldehyde dehydrogenase (NAD+): 112168869, 112173279, 112178817, 112187009, 112190240, 112197433, 112197938, 112199504; aldehyde dehydrogenase family 7 member A1: 112187805.
Fatty acid => omega-Hydroxy fatty acid. Fatty acid + Oxygen + [Reduced NADPH---hemoprotein reductase] <=> omega-Hydroxy fatty acid + [Oxidized NADPH---hemoprotein reductase] + H2O (R01348, EC 1.14.14.80). Catalysed by long-chain fatty acid omega-monooxygenase: 112166259; long-chain fatty acid omega-monooxygenase: 112196495.

## Compounds on the reference map, across all species
CoA; Acetyl-CoA; Aldehyde; Butanoyl-CoA; Palmitoyl-CoA; Fatty acid; Primary alcohol; Acyl-carrier protein; Hexadecanoic acid; Acetoacetyl-CoA; Reduced rubredoxin; Oxidized rubredoxin; Glutarate; Hexadecanal; Glutaryl-CoA; Long-chain fatty acid; 1-Hexadecanol; Crotonoyl-CoA; (S)-3-Hydroxybutanoyl-CoA; Alkane; Lauroyl-CoA; Octanoyl-CoA; Tetradecanoyl-CoA; L-Palmitoylcarnitine; 2-trans-Dodecenoyl-CoA; omega-Hydroxy fatty acid; (R)-3-Hydroxybutanoyl-CoA; alpha-Hydroxy fatty acid; (S)-3-Hydroxyhexadecanoyl-CoA; 3-Oxopalmitoyl-CoA; (S)-3-Hydroxytetradecanoyl-CoA; 3-Oxotetradecanoyl-CoA; (S)-3-Hydroxydodecanoyl-CoA; 3-Oxododecanoyl-CoA; (S)-Hydroxydecanoyl-CoA; 3-Oxodecanoyl-CoA; (S)-3-Hydroxyoctanoyl-CoA; 3-Oxooctanoyl-CoA; (S)-Hydroxyhexanoyl-CoA; 3-Oxohexanoyl-CoA; Hexanoyl-CoA; trans-Hex-2-enoyl-CoA; trans-Hexadec-2-enoyl-CoA; trans-Tetradec-2-enoyl-CoA; Decanoyl-CoA; trans-Dec-2-enoyl-CoA; trans-Oct-2-enoyl-CoA; trans,cis-Lauro-2,6-dienoyl-CoA; cis,cis-3,6-Dodecadienoyl-CoA; Long-chain acyl-[acyl-carrier protein]

## Modules complete in this genome
beta-Oxidation, acyl-CoA synthesis (M00086)
beta-Oxidation (M00087)

## Related pathways
Citrate cycle (TCA cycle); Fatty acid biosynthesis; Fatty acid elongation; Glycerolipid metabolism; Glyoxylate and dicarboxylate metabolism; Butanoate metabolism
